Glycerophospholipid metabolism in Pseudomonas fluorescens F113 (part 1 of 2)
Subsystem of AGORA2 Pseudomonas fluorescens F113, a genome-scale metabolic model of Pseudomonas fluorescens F113, version 2.01. It holds 181 reactions and 34 genes.
Reactions are grouped by the subsystem they have in other AGORA2 strains.

1. 14-methyl-hexa-decanoyl-ACP[acyl-carrier-protein] transferase, EC 2.3.1.180
   14-methyl-hexa-decanoyl-ACP + CoA <=> acyl carrier protein + fa12coa,Anteiso-C17:0 CoA Anteisoheptadecanoyl-CoA  (cytoplasm)
   Genes: PSF113_RS48970 or PSF113_RS48990 or PSF113_RS48975 or PSF113_RS58395 or PSF113_RS51485

2. 2-methylbutanoyl-CoA[acyl-carrier-protein] transferase, EC 2.3.1.180
   2-methylbutanoyl-CoA(4-) + acyl carrier protein <=> 2-methylbutanoyl-ACP,2-methylbutyryl-ACP + CoA  (cytoplasm)
   Genes: PSF113_RS51485 or PSF113_RS58395 or PSF113_RS48975 or PSF113_RS48970 or PSF113_RS48990

3. 12-methyl-tetra-decanoyl-ACP[acyl-carrier-protein] transferase, EC 2.3.1.180
   12-methyl-tetra-decanoyl-ACP + CoA <=> acyl carrier protein + fa4coa,Anteiso-C15:0 CoA Anteisopentadecanoyl-CoA  (cytoplasm)
   Genes: PSF113_RS48970 or PSF113_RS48990 or PSF113_RS48975 or PSF113_RS58395 or PSF113_RS51485

4. 2-methylpropionyl-CoA[acyl-carrier-protein] transferase, EC 2.3.1.180
   acyl carrier protein + isobutyryl-CoA(4-) <=> 2-methylpropionyl-ACP,isobutyryl-ACP + CoA  (cytoplasm)
   Genes: PSF113_RS51485 or PSF113_RS58395 or PSF113_RS48970 or PSF113_RS48990 or PSF113_RS48975

5. 14-methyl-pentadecanoyl-ACP[acyl-carrier-protein] transferase, EC 2.3.1.180
   14-methyl-pentadecanoyl-ACP + CoA <=> acyl carrier protein + fa6coa,Iso-C16:0 CoA Isohexadecanoyl-CoA  (cytoplasm)
   Genes: PSF113_RS58395 or PSF113_RS48975 or PSF113_RS48970 or PSF113_RS48990 or PSF113_RS51485

6. 15-methyl-hexa-decanoyl-ACP[acyl-carrier-protein] transferase, EC 2.3.1.180
   15-methyl-hexa-decanoyl-ACP + CoA <=> acyl carrier protein + fa11coa, Iso-C17:0 CoA Isoheptadecanoyl-CoA  (cytoplasm)
   Genes: PSF113_RS51485 or PSF113_RS48990 or PSF113_RS48970 or PSF113_RS48975 or PSF113_RS58395

7. 13-methyl-tetra-decanoyl-ACP[acyl-carrier-protein] transferase, EC 2.3.1.180
   13-methyl-tetra-decanoyl-ACP + CoA <=> acyl carrier protein + fa3coa,Iso-C15:0 CoA Isopentadecanoyl-CoA  (cytoplasm)
   Genes: PSF113_RS58395 or PSF113_RS48975 or PSF113_RS48970 or PSF113_RS48990 or PSF113_RS51485

8. 12-methyl-tridecanoyl-ACP[acyl-carrier-protein] transferase, EC 2.3.1.180
   12-methyl-tridecanoyl-ACP + CoA <=> acyl carrier protein + fa1coa,Iso-C14:0 CoA Isotetradecanoyl-CoA  (cytoplasm)
   Genes: PSF113_RS51485 or PSF113_RS58395 or PSF113_RS48970 or PSF113_RS48990 or PSF113_RS48975

9. 3-methylbutanoyl-CoA[acyl-carrier-protein] transferase, EC 2.3.1.180
   acyl carrier protein + Isovaleryl-CoA <=> 3-methylbutanoyl-ACP,isovaleryl-ACP + CoA  (cytoplasm)
   Genes: PSF113_RS51485 or PSF113_RS58395 or PSF113_RS48990 or PSF113_RS48970 or PSF113_RS48975

10. hexadecanoyl-ACP[acyl-carrier-protein] transferase, EC 2.3.1.180
   CoA + Palmitoyl-ACP (n-C16:0ACP) <=> acyl carrier protein + Palmitoyl-CoA (n-C16:0CoA)  (cytoplasm)
   Genes: PSF113_RS58395 or PSF113_RS48990 or PSF113_RS48970 or PSF113_RS48975 or PSF113_RS51485

11. stearyl-ACP[acyl-carrier-protein] transferase, EC 2.3.1.180
   CoA + Octadecanoyl-ACP (n-C18:0ACP) <=> acyl carrier protein + Stearoyl-CoA (n-C18:0CoA)  (cytoplasm)
   Genes: PSF113_RS51485 or PSF113_RS48975 or PSF113_RS48990 or PSF113_RS48970 or PSF113_RS58395

12. tetradecanoyl-ACP[acyl-carrier-protein] transferase, EC 2.3.1.180
   CoA + Myristoyl-ACP (n-C14:0ACP) <=> acyl carrier protein + Tetradecanoyl-CoA (n-C14:0CoA)  (cytoplasm)
   Genes: PSF113_RS51485 or PSF113_RS48990 or PSF113_RS48970 or PSF113_RS48975 or PSF113_RS58395

13. myristoyl-1-acylglycerol-3-phosphate O-acyltransferase, EC 2.3.1.51
   1-tetradecanoyl-sn-glycerol 3-phosphate + Tetradecanoyl-CoA (n-C14:0CoA) => CoA + 1,2-ditetradecanoyl-sn-glycerol 3-phosphate  (cytoplasm)
   Genes: PSF113_RS30270 or PSF113_RS51230 or PSF113_RS56865 or PSF113_RS37195

14. CDP-diacylglycerol synthetase (n-C14:0), EC 2.7.7.41
   CTP + H+ + 1,2-ditetradecanoyl-sn-glycerol 3-phosphate => CDP-1,2-ditetradecanoylglycerol + Diphosphate  (cytoplasm)
   Genes: PSF113_RS56870 or PSF113_RS36095

15. Phosphatidylglycerol synthase (n-C14:0), EC 2.7.8.5
   CDP-1,2-ditetradecanoylglycerol + Glycerol 3-phosphate => CMP + H+ + Phosphatidylglycerophosphate (ditetradecanoyl, n-C14:0)  (cytoplasm)
   Genes: PSF113_RS56845 or PSF113_RS47025

16. phosphatidylglycerol phosphate phosphatase (n-C14:0), EC 3.1.3.27
   H2O + Phosphatidylglycerophosphate (ditetradecanoyl, n-C14:0) => Phosphatidylglycerol (ditetradecanoyl, n-C14:0) + phosphate  (cytoplasm)
   Genes: PSF113_RS56985

17. myristoyl-cardiolipin synthase, EC 2.7.8.-
   2 Phosphatidylglycerol (ditetradecanoyl, n-C14:0) <=> cardiolipin (tetratetradecanoyl, n-C14:0) + Glycerol  (cytoplasm)
   Genes: PSF113_RS37225 or PSF113_RS59590 or PSF113_RS57100 or PSF113_RS60190

18. palmitoyl-cardiolipin synthase, EC 2.7.8.-
   2 Phosphatidylglycerol (dihexadecanoyl, n-C16:0) <=> cardiolipin (tetrahexadecanoyl, n-C16:0) + Glycerol  (cytoplasm)
   Genes: PSF113_RS59590 or PSF113_RS37225 or PSF113_RS57100 or PSF113_RS60190

19. stearoyl-cardiolipin synthase, EC 2.7.8.-
   2 Phosphatidylglycerol (dioctadecanoyl, n-C18:0) <=> cardiolipin (tetraoctadecanoyl, n-C18:0) + Glycerol  (cytoplasm)
   Genes: PSF113_RS37225 or PSF113_RS59590 or PSF113_RS57100 or PSF113_RS60190

20. anteisopentadecanoyl-cardiolipin synthase, EC 2.7.8.-
   2 Phosphatidylglycerol (12-methyl-tetradecanoyl, anteiso-C15) <=> cardiolipin (12-methyl-tetradecanoyl, anteiso-C15) + Glycerol  (cytoplasm)
   Genes: PSF113_RS57100 or PSF113_RS60190 or PSF113_RS59590 or PSF113_RS37225

21. anteisoheptadecanoyl-cardiolipin synthase, EC 2.7.8.-
   2 Phosphatidylglycerol (14-methyl-hexadecanoyl, anteiso-C17) <=> cardiolipin (14-methyl-hexadecanoyl, anteiso-C17) + Glycerol  (cytoplasm)
   Genes: PSF113_RS60190 or PSF113_RS57100 or PSF113_RS59590 or PSF113_RS37225

22. isotetradecanoyl-cardiolipin synthase, EC 2.7.8.-
   2 Phosphatidylglycerol (12-methyltridecanoyl, iso-C14) <=> cardiolipin (12-methyl-tridecanoyl, iso-C14) + Glycerol  (cytoplasm)
   Genes: PSF113_RS57100 or PSF113_RS60190 or PSF113_RS37225 or PSF113_RS59590

23. isopentadecanoyl-cardiolipin synthase, EC 2.7.8.-
   2 Phosphatidylglycerol (13-methyltetradecanoyl, iso-C15) <=> cardiolipin (13-methyl-tetradecanoyl, iso-C15) + Glycerol  (cytoplasm)
   Genes: PSF113_RS57100 or PSF113_RS60190 or PSF113_RS37225 or PSF113_RS59590

24. isohexadecanoyl-cardiolipin synthase, EC 2.7.8.-
   2 Phosphatidylglycerol (14-methylpentadecanoyl, iso-C16) <=> cardiolipin (14-methyl-pentadecanoyl, iso-C16) + Glycerol  (cytoplasm)
   Genes: PSF113_RS59590 or PSF113_RS37225 or PSF113_RS60190 or PSF113_RS57100

25. isoheptadecanoyl-cardiolipin synthase, EC 2.7.8.-
   2 Phosphatidylglycerol (15-methyl-hexadecanoyl, iso-C17) <=> cardiolipin (15-methyl-hexadecanoyl, iso-C17) + Glycerol  (cytoplasm)
   Genes: PSF113_RS57100 or PSF113_RS60190 or PSF113_RS59590 or PSF113_RS37225

26. Glycerol Kinase, EC 2.7.1.30
   ATP + Glycerol => ADP + Glycerol 3-phosphate + H+  (cytoplasm)
   Genes: PSF113_RS53670

27. glycerol-3-phosphate acyltransferase (C12:0), EC 2.3.1.15
   Dodecanoyl-ACP (n-C12:0ACP) + Glycerol 3-phosphate => 1-acyl-sn-glycerol 3-phosphate(2-) + acyl carrier protein  (cytoplasm)
   Genes: PSF113_RS35980 or (PSF113_RS57650 and PSF113_RS51490)

28. 1-tetradecanoyl-sn-glycerol 3-phosphate O-acyltransferase (n-C12:0), EC 2.3.1.51
   1-acyl-sn-glycerol 3-phosphate(2-) + Dodecanoyl-ACP (n-C12:0ACP) => acyl carrier protein + 1,2-didodecanoyl-sn-glycerol 3-phosphate  (cytoplasm)
   Genes: PSF113_RS30270 or PSF113_RS56865 or PSF113_RS51230 or PSF113_RS37195

29. CDP-diacylglycerol synthetase (n-C12:0), EC 2.7.7.41
   CTP + H+ + 1,2-didodecanoyl-sn-glycerol 3-phosphate => CDP-1,2-didodecanoylglycerol + Diphosphate  (cytoplasm)
   Genes: PSF113_RS36095 or PSF113_RS56870

30. Phosphatidylglycerol synthase (n-C12:0), EC 2.7.8.5
   CDP-1,2-didodecanoylglycerol + Glycerol 3-phosphate => CMP + H+ + Phosphatidylglycerophosphate (didodecanoyl, n-C12:0)  (cytoplasm)
   Genes: PSF113_RS56845 or PSF113_RS47025

31. phosphatidylglycerol phosphate phosphatase (n-C14:0), EC 3.1.3.27
   H2O + Phosphatidylglycerophosphate (didodecanoyl, n-C12:0) => Phosphatidylglycerol (didodecanoyl, n-C12:0) + phosphate  (cytoplasm)
   Genes: PSF113_RS56985

32. Phosphatidylserine syntase (n-C12:0), EC 2.7.8.8
   CDP-1,2-didodecanoylglycerol + L-serine => CMP + H+ + phosphatidylserine (didodecanoyl, n-C12:0)  (cytoplasm)
   Genes: PSF113_RS55640 or PSF113_RS44780

33. Phosphatidylserine decarboxylase (n-C12:0), EC 4.1.1.65
   H+ + phosphatidylserine (didodecanoyl, n-C12:0) => CO2 + phosphatidylethanolamine (didodecanoyl, n-C12:0)  (cytoplasm)
   Genes: PSF113_RS33075

34. Lysophospholipase L1 (2-acylglycerophosphotidate, n-C12:0), EC 3.1.1.5
   1-acyl-sn-glycerol 3-phosphate(2-) + H2O => laurate + Glycerol 3-phosphate + H+  (cytoplasm)
   Genes: PSF113_RS48080 or PSF113_RS58740 or PSF113_RS48625 or PSF113_RS36910

35. glycerol-3-phosphate acyltransferase (C14:0), EC 2.3.1.15
   Glycerol 3-phosphate + Myristoyl-ACP (n-C14:0ACP) => 1-tetradecanoyl-sn-glycerol 3-phosphate + acyl carrier protein  (cytoplasm)
   Genes: PSF113_RS35980 or (PSF113_RS57650 and PSF113_RS51490)

36. 1-tetradecanoyl-sn-glycerol 3-phosphate O-acyltransferase (n-C14:0), EC 2.3.1.51
   1-tetradecanoyl-sn-glycerol 3-phosphate + Myristoyl-ACP (n-C14:0ACP) => acyl carrier protein + 1,2-ditetradecanoyl-sn-glycerol 3-phosphate  (cytoplasm)
   Genes: PSF113_RS37195 or PSF113_RS56865 or PSF113_RS51230 or PSF113_RS30270

37. Lysophospholipase L1 (2-acylglycerophosphotidate, n-C14:0), EC 3.1.1.5
   1-tetradecanoyl-sn-glycerol 3-phosphate + H2O => Glycerol 3-phosphate + H+ + tetradecanoate (n-C14:0)  (cytoplasm)
   Genes: PSF113_RS48080 or PSF113_RS48625 or PSF113_RS58740 or PSF113_RS36910

38. glycerol-3-phosphate acyltransferase (C14:1), EC 2.3.1.15
   Glycerol 3-phosphate + cis-tetradec-7-enoyl-[acyl-carrier protein] (n-C14:1) => 1-tetradec-7-enoyl-sn-glycerol 3-phosphate + acyl carrier protein  (cytoplasm)
   Genes: PSF113_RS35980 or (PSF113_RS51490 and PSF113_RS57650)

39. 1-tetradec-7-enoyl-sn-glycerol 3-phosphate O-acyltransferase (n-C14:1), EC 2.3.1.51
   1-tetradec-7-enoyl-sn-glycerol 3-phosphate + cis-tetradec-7-enoyl-[acyl-carrier protein] (n-C14:1) => acyl carrier protein + 1,2-ditetradec-7-enoyl-sn-glycerol 3-phosphate  (cytoplasm)
   Genes: PSF113_RS30270 or PSF113_RS51230 or PSF113_RS56865 or PSF113_RS37195

40. CDP-diacylglycerol synthetase (n-C14:1), EC 2.7.7.41
   CTP + H+ + 1,2-ditetradec-7-enoyl-sn-glycerol 3-phosphate => CDP-1,2-ditetradec-7-enoylglycerol + Diphosphate  (cytoplasm)
   Genes: PSF113_RS56870 or PSF113_RS36095

41. Phosphatidylglycerol synthase (n-C14:1), EC 2.7.8.5
   CDP-1,2-ditetradec-7-enoylglycerol + Glycerol 3-phosphate => CMP + H+ + Phosphatidylglycerophosphate (ditetradec-7-enoyl, n-C14:1)  (cytoplasm)
   Genes: PSF113_RS47025 or PSF113_RS56845

42. phosphatidylglycerol phosphate phosphatase (n-C14:1), EC 3.1.3.27
   H2O + Phosphatidylglycerophosphate (ditetradec-7-enoyl, n-C14:1) => Phosphatidylglycerol (ditetradec-7-enoyl, n-C14:1) + phosphate  (cytoplasm)
   Genes: PSF113_RS56985

43. Phosphatidylserine syntase (n-C14:1), EC 2.7.8.8
   CDP-1,2-ditetradec-7-enoylglycerol + L-serine => CMP + H+ + phosphatidylserine (ditetradec-7-enoyl, n-C14:1)  (cytoplasm)
   Genes: PSF113_RS55640 or PSF113_RS44780

44. Phosphatidylserine decarboxylase (n-C14:1), EC 4.1.1.65
   H+ + phosphatidylserine (ditetradec-7-enoyl, n-C14:1) => CO2 + phosphatidylethanolamine (ditetradec-7-enoyl, n-C14:1)  (cytoplasm)
   Genes: PSF113_RS33075

45. Lysophospholipase L1 (2-acylglycerophosphotidate, n-C14:1), EC 3.1.1.5
   1-tetradec-7-enoyl-sn-glycerol 3-phosphate + H2O => Glycerol 3-phosphate + H+ + tetradecenoate (n-C14:1)  (cytoplasm)
   Genes: PSF113_RS48625 or PSF113_RS58740 or PSF113_RS48080 or PSF113_RS36910

46. glycerol-3-phosphate acyltransferase (C16:0), EC 2.3.1.15
   Glycerol 3-phosphate + Palmitoyl-ACP (n-C16:0ACP) => 1-hexadecanoyl-sn-glycerol 3-phosphate + acyl carrier protein  (cytoplasm)
   Genes: PSF113_RS35980 or (PSF113_RS51490 and PSF113_RS57650)

47. palmitoyl-1-acylglycerol-3-phosphate O-acyltransferase, EC 2.3.1.51
   1-hexadecanoyl-sn-glycerol 3-phosphate + Palmitoyl-CoA (n-C16:0CoA) => CoA + 1,2-dihexadecanoyl-sn-glycerol 3-phosphate  (cytoplasm)
   Genes: PSF113_RS37195 or PSF113_RS30270 or PSF113_RS56865 or PSF113_RS51230

48. CDP-diacylglycerol synthetase (n-C16:0), EC 2.7.7.41
   CTP + H+ + 1,2-dihexadecanoyl-sn-glycerol 3-phosphate => CDP-1,2-dihexadecanoylglycerol + Diphosphate  (cytoplasm)
   Genes: PSF113_RS56870 or PSF113_RS36095

49. Phosphatidylglycerol synthase (n-C16:0), EC 2.7.8.5
   CDP-1,2-dihexadecanoylglycerol + Glycerol 3-phosphate => CMP + H+ + Phosphatidylglycerophosphate (dihexadecanoyl, n-C16:0)  (cytoplasm)
   Genes: PSF113_RS56845 or PSF113_RS47025

50. phosphatidylglycerol phosphate phosphatase (n-C16:0), EC 3.1.3.27
   H2O + Phosphatidylglycerophosphate (dihexadecanoyl, n-C16:0) => Phosphatidylglycerol (dihexadecanoyl, n-C16:0) + phosphate  (cytoplasm)
   Genes: PSF113_RS56985

51. Phosphatidylserine syntase (n-C16:0), EC 2.7.8.8
   CDP-1,2-dihexadecanoylglycerol + L-serine => CMP + H+ + phosphatidylserine (dihexadecanoyl, n-C16:0)  (cytoplasm)
   Genes: PSF113_RS44780 or PSF113_RS55640

52. Phosphatidylserine decarboxylase (n-C16:0), EC 4.1.1.65
   H+ + phosphatidylserine (dihexadecanoyl, n-C16:0) => CO2 + phosphatidylethanolamine (dihexadecanoyl, n-C16:0)  (cytoplasm)
   Genes: PSF113_RS33075

53. 1-hexadecanoyl-sn-glycerol 3-phosphate O-acyltransferase (n-C16:0), EC 2.3.1.51
   1-hexadecanoyl-sn-glycerol 3-phosphate + Palmitoyl-ACP (n-C16:0ACP) => acyl carrier protein + 1,2-dihexadecanoyl-sn-glycerol 3-phosphate  (cytoplasm)
   Genes: PSF113_RS37195 or PSF113_RS30270 or PSF113_RS51230 or PSF113_RS56865

54. Lysophospholipase L1 (2-acylglycerophosphotidate, n-C16:0), EC 3.1.1.5
   1-hexadecanoyl-sn-glycerol 3-phosphate + H2O => Glycerol 3-phosphate + H+ + Hexadecanoate (n-C16:0)  (cytoplasm)
   Genes: PSF113_RS36910 or PSF113_RS48625 or PSF113_RS58740 or PSF113_RS48080

55. glycerol-3-phosphate acyltransferase (C16:1), EC 2.3.1.15
   Glycerol 3-phosphate + cis-hexadec-9-enoyl-[acyl-carrier protein] (n-C16:1) => 1-hexadec-9-enoyl-sn-glycerol 3-phosphate + acyl carrier protein  (cytoplasm)
   Genes: PSF113_RS35980 or (PSF113_RS51490 and PSF113_RS57650)

56. 1-hexadec-7-enoyl-sn-glycerol 3-phosphate O-acyltransferase (n-C16:1), EC 2.3.1.51
   1-hexadec-9-enoyl-sn-glycerol 3-phosphate + cis-hexadec-9-enoyl-[acyl-carrier protein] (n-C16:1) => acyl carrier protein + 1,2-dihexadec-9-enoyl-sn-glycerol 3-phosphate  (cytoplasm)
   Genes: PSF113_RS30270 or PSF113_RS51230 or PSF113_RS56865 or PSF113_RS37195

57. CDP-diacylglycerol synthetase (n-C16:1), EC 2.7.7.41
   CTP + H+ + 1,2-dihexadec-9-enoyl-sn-glycerol 3-phosphate => CDP-1,2-dihexadec-9-enoylglycerol + Diphosphate  (cytoplasm)
   Genes: PSF113_RS56870 or PSF113_RS36095

58. Phosphatidylglycerol synthase (n-C16:1), EC 2.7.8.5
   CDP-1,2-dihexadec-9-enoylglycerol + Glycerol 3-phosphate => CMP + H+ + Phosphatidylglycerophosphate (dihexadec-9-enoyl, n-C16:1)  (cytoplasm)
   Genes: PSF113_RS56845 or PSF113_RS47025

59. phosphatidylglycerol phosphate phosphatase (n-C16:1), EC 3.1.3.27
   H2O + Phosphatidylglycerophosphate (dihexadec-9-enoyl, n-C16:1) => Phosphatidylglycerol (dihexadec-9-enoyl, n-C16:1) + phosphate  (cytoplasm)
   Genes: PSF113_RS56985

60. Phosphatidylserine syntase (n-C16:1), EC 2.7.8.8
   CDP-1,2-dihexadec-9-enoylglycerol + L-serine => CMP + H+ + phosphatidylserine (dihexadec-9-enoyl, n-C16:1)  (cytoplasm)
   Genes: PSF113_RS55640 or PSF113_RS44780

61. Phosphatidylserine decarboxylase (n-C16:1), EC 4.1.1.65
   H+ + phosphatidylserine (dihexadec-9-enoyl, n-C16:1) => CO2 + phosphatidylethanolamine (dihexadec-9enoyl, n-C16:1)  (cytoplasm)
   Genes: PSF113_RS33075

62. Lysophospholipase L1 (2-acylglycerophosphotidate, n-C16:1), EC 3.1.1.5
   1-hexadec-9-enoyl-sn-glycerol 3-phosphate + H2O => Glycerol 3-phosphate + H+ + Hexadecenoate (n-C16:1)  (cytoplasm)
   Genes: PSF113_RS58740 or PSF113_RS48625 or PSF113_RS48080 or PSF113_RS36910

63. glycerol-3-phosphate acyltransferase (C18:0), EC 2.3.1.15
   Glycerol 3-phosphate + Octadecanoyl-ACP (n-C18:0ACP) => 1-octadecanoyl-sn-glycerol 3-phosphate + acyl carrier protein  (cytoplasm)
   Genes: PSF113_RS35980 or (PSF113_RS51490 and PSF113_RS57650)

64. stearoyl-1-acylglycerol-3-phosphate O-acyltransferase, EC 2.3.1.51
   1-octadecanoyl-sn-glycerol 3-phosphate + Stearoyl-CoA (n-C18:0CoA) => CoA + 1,2-dioctadecanoyl-sn-glycerol 3-phosphate  (cytoplasm)
   Genes: PSF113_RS37195 or PSF113_RS56865 or PSF113_RS51230 or PSF113_RS30270

65. CDP-diacylglycerol synthetase (n-C18:0), EC 2.7.7.41
   CTP + H+ + 1,2-dioctadecanoyl-sn-glycerol 3-phosphate => CDP-1,2-dioctadecanoylglycerol + Diphosphate  (cytoplasm)
   Genes: PSF113_RS36095 or PSF113_RS56870

66. Phosphatidylglycerol synthase (n-C18:0), EC 2.7.8.5
   CDP-1,2-dioctadecanoylglycerol + Glycerol 3-phosphate => CMP + H+ + Phosphatidylglycerophosphate (dioctadecanoyl, n-C18:0)  (cytoplasm)
   Genes: PSF113_RS47025 or PSF113_RS56845

67. phosphatidylglycerol phosphate phosphatase (n-C18:0), EC 3.1.3.27
   H2O + Phosphatidylglycerophosphate (dioctadecanoyl, n-C18:0) => Phosphatidylglycerol (dioctadecanoyl, n-C18:0) + phosphate  (cytoplasm)
   Genes: PSF113_RS56985

68. Phosphatidylserine syntase (n-C18:0), EC 2.7.8.8
   CDP-1,2-dioctadecanoylglycerol + L-serine => CMP + H+ + phosphatidylserine (dioctadecanoyl, n-C18:0)  (cytoplasm)
   Genes: PSF113_RS55640 or PSF113_RS44780

69. Phosphatidylserine decarboxylase (n-C18:0), EC 4.1.1.65
   H+ + phosphatidylserine (dioctadecanoyl, n-C18:0) => CO2 + phosphatidylethanolamine (dioctadecanoyl, n-C18:0)  (cytoplasm)
   Genes: PSF113_RS33075

70. 1-octadecanoyl-sn-glycerol 3-phosphate O-acyltransferase (n-C18:0), EC 2.3.1.51
   1-octadecanoyl-sn-glycerol 3-phosphate + Octadecanoyl-ACP (n-C18:0ACP) => acyl carrier protein + 1,2-dioctadecanoyl-sn-glycerol 3-phosphate  (cytoplasm)
   Genes: PSF113_RS51230 or PSF113_RS56865 or PSF113_RS30270 or PSF113_RS37195

71. Lysophospholipase L1 (2-acylglycerophosphotidate, n-C18:0), EC 3.1.1.5
   1-octadecanoyl-sn-glycerol 3-phosphate + H2O => Glycerol 3-phosphate + H+ + octadecanoate (n-C18:0)  (cytoplasm)
   Genes: PSF113_RS48625 or PSF113_RS58740 or PSF113_RS48080 or PSF113_RS36910

72. glycerol-3-phosphate acyltransferase (C18:1), EC 2.3.1.15
   Glycerol 3-phosphate + cis-octadec-11-enoyl-[acyl-carrier protein] (n-C18:1) => 1-octadec-11-enoyl-sn-glycerol 3-phosphate + acyl carrier protein  (cytoplasm)
   Genes: PSF113_RS35980 or (PSF113_RS51490 and PSF113_RS57650)

73. 1-octadec-7-enoyl-sn-glycerol 3-phosphate O-acyltransferase (n-C18:1), EC 2.3.1.51
   1-octadec-11-enoyl-sn-glycerol 3-phosphate + cis-octadec-11-enoyl-[acyl-carrier protein] (n-C18:1) => acyl carrier protein + 1,2-dioctadec-11-enoyl-sn-glycerol 3-phosphate  (cytoplasm)
   Genes: PSF113_RS30270 or PSF113_RS56865 or PSF113_RS51230 or PSF113_RS37195

74. CDP-diacylglycerol synthetase (n-C18:1), EC 2.7.7.41
   CTP + H+ + 1,2-dioctadec-11-enoyl-sn-glycerol 3-phosphate => CDP-1,2-dioctadec-11-enoylglycerol + Diphosphate  (cytoplasm)
   Genes: PSF113_RS36095 or PSF113_RS56870

75. Phosphatidylglycerol synthase (n-C18:1), EC 2.7.8.5
   CDP-1,2-dioctadec-11-enoylglycerol + Glycerol 3-phosphate => CMP + H+ + Phosphatidylglycerophosphate (dioctadec-11-enoyl, n-C18:1)  (cytoplasm)
   Genes: PSF113_RS47025 or PSF113_RS56845

76. phosphatidylglycerol phosphate phosphatase (n-C18:1), EC 3.1.3.27
   H2O + Phosphatidylglycerophosphate (dioctadec-11-enoyl, n-C18:1) => Phosphatidylglycerol (dioctadec-11-enoyl, n-C18:1) + phosphate  (cytoplasm)
   Genes: PSF113_RS56985

77. Phosphatidylserine syntase (n-C18:1), EC 2.7.8.8
   CDP-1,2-dioctadec-11-enoylglycerol + L-serine => CMP + H+ + phosphatidylserine (dioctadec-11-enoyl, n-C18:1)  (cytoplasm)
   Genes: PSF113_RS55640 or PSF113_RS44780

78. Phosphatidylserine decarboxylase (n-C18:1), EC 4.1.1.65
   H+ + phosphatidylserine (dioctadec-11-enoyl, n-C18:1) => CO2 + phosphatidylethanolamine (dioctadec-11-enoyl, n-C18:1)  (cytoplasm)
   Genes: PSF113_RS33075

79. Lysophospholipase L1 (2-acylglycerophosphotidate, n-C18:1), EC 3.1.1.5
   1-octadec-11-enoyl-sn-glycerol 3-phosphate + H2O => Glycerol 3-phosphate + H+ + octadecenoate (n-C18:1)  (cytoplasm)
   Genes: PSF113_RS36910 or PSF113_RS58740 or PSF113_RS48625 or PSF113_RS48080

80. anteisopentadecanoyl-glycerol-3-phosphate O-acyltransferase, EC 2.3.1.15
   fa4coa,Anteiso-C15:0 CoA Anteisopentadecanoyl-CoA + Glycerol 3-phosphate + H+ => 1-anteisopentadecanoyl-sn-glycerol 3-phosphate (12-methyl-tetradecanoyl, anteiso-C15) + CoA  (cytoplasm)
   Genes: PSF113_RS35980 or (PSF113_RS57650 and PSF113_RS51490)

81. anteisopentadecanoyl-1-acylglycerol-3-phosphate O-acyltransferase, EC 2.3.1.51
   1-anteisopentadecanoyl-sn-glycerol 3-phosphate (12-methyl-tetradecanoyl, anteiso-C15) + fa4coa,Anteiso-C15:0 CoA Anteisopentadecanoyl-CoA => CoA + H+ + 1,2-dianteisopentadecanoyl-sn-glycerol 3-phosphate (12-methyl-tetradecanoyl, anteiso-C15)  (cytoplasm)
   Genes: PSF113_RS56865 or PSF113_RS51230 or PSF113_RS30270 or PSF113_RS37195

82. anteisopentadecanoyl-phosphatidate cytidylyltransferase, EC 2.7.7.41
   CTP + H+ + 1,2-dianteisopentadecanoyl-sn-glycerol 3-phosphate (12-methyl-tetradecanoyl, anteiso-C15) => CDP-1,2-dianteisopentadecanoylglycerol (12-methyl-tetradecanoyl, anteiso-C15) + Diphosphate  (cytoplasm)
   Genes: PSF113_RS56870 or PSF113_RS36095

83. anteisopentadecanoyl-CDPdiacylglycerolsn-glycerol-3-phosphate 3-phosphatidyltransferase, EC 2.7.8.5
   CDP-1,2-dianteisopentadecanoylglycerol (12-methyl-tetradecanoyl, anteiso-C15) + Glycerol 3-phosphate => CMP + H+ + Phosphatidylglycerophosphate (12-methyl-tetradecanoyl, anteiso-C15)  (cytoplasm)
   Genes: PSF113_RS47025 or PSF113_RS56845

84. anteisopentadecanoyl-Phosphatidylglycerophosphate phosphohydrolase, EC 3.1.3.27
   H2O + Phosphatidylglycerophosphate (12-methyl-tetradecanoyl, anteiso-C15) => Phosphatidylglycerol (12-methyl-tetradecanoyl, anteiso-C15) + phosphate  (cytoplasm)
   Genes: PSF113_RS56985

85. anteisopentadecanoyl-CDPdiacylglycerol-serine O-phosphatidyltransferase, EC 2.7.8.8
   CDP-1,2-dianteisopentadecanoylglycerol (12-methyl-tetradecanoyl, anteiso-C15) + L-serine => CMP + H+ + Phosphatidylserine (12-methyl-tetradecanoyl, anteiso-C15)  (cytoplasm)
   Genes: PSF113_RS44780 or PSF113_RS55640

86. anteisopentadecanoyl-phosphatidylserine decarboxylase, EC 4.1.1.65
   H+ + Phosphatidylserine (12-methyl-tetradecanoyl, anteiso-C15) => CO2 + Phosphatidylethanolamine (12-methyl-tetradecanoyl, anteiso-C15)  (cytoplasm)
   Genes: PSF113_RS33075

87. anteisoheptadecanoyl-glycerol-3-phosphate O-acyltransferase, EC 2.3.1.15
   fa12coa,Anteiso-C17:0 CoA Anteisoheptadecanoyl-CoA + Glycerol 3-phosphate => 1-anteisoheptadecanoyl-sn-glycerol 3-phosphate (14-methyl-hexadecanoyl, anteiso-C17) + CoA  (cytoplasm)
   Genes: PSF113_RS35980 or (PSF113_RS51490 and PSF113_RS57650)

88. anteisoheptadecanoyl-1-acylglycerol-3-phosphate O-acyltransferase, EC 2.3.1.51
   1-anteisoheptadecanoyl-sn-glycerol 3-phosphate (14-methyl-hexadecanoyl, anteiso-C17) + fa12coa,Anteiso-C17:0 CoA Anteisoheptadecanoyl-CoA => CoA + 1,2-dianteisoheptadecanoyl-sn-glycerol 3-phosphate (14-methyl-hexadecanoyl, anteiso-C17)  (cytoplasm)
   Genes: PSF113_RS56865 or PSF113_RS51230 or PSF113_RS30270 or PSF113_RS37195

89. anteisoheptadecanoyl-phosphatidate cytidylyltransferase, EC 2.7.7.41
   CTP + H+ + 1,2-dianteisoheptadecanoyl-sn-glycerol 3-phosphate (14-methyl-hexadecanoyl, anteiso-C17) => CDP-1,2-dianteisoheptadecanoylglycerol (14-methyl-hexadecanoyl, anteiso-C17) + Diphosphate  (cytoplasm)
   Genes: PSF113_RS36095 or PSF113_RS56870

90. anteisoheptadecanoyl-CDPdiacylglycerolsn-glycerol-3-phosphate 3-phosphatidyltransferase, EC 2.7.8.5
   CDP-1,2-dianteisoheptadecanoylglycerol (14-methyl-hexadecanoyl, anteiso-C17) + Glycerol 3-phosphate => CMP + H+ + Phosphatidylglycerophosphate (14-methyl-hexadecanoyl, anteiso-C17)  (cytoplasm)
   Genes: PSF113_RS56845 or PSF113_RS47025

91. anteisoheptadecanoyl-Phosphatidylglycerophosphate phosphohydrolase, EC 3.1.3.27
   H2O + Phosphatidylglycerophosphate (14-methyl-hexadecanoyl, anteiso-C17) => Phosphatidylglycerol (14-methyl-hexadecanoyl, anteiso-C17) + phosphate  (cytoplasm)
   Genes: PSF113_RS56985